Galactose metabolism in Streptomyces sporangiiformans

Class: Carbohydrate metabolism. Proteins placed by automatic annotation (unreviewed entries).

Member: galactokinase (EC 2.7.1.6). Genes: galK (FGD71_037400, A0A505DH05)
  alpha-D-galactose + ATP = alpha-D-galactose 1-phosphate + ADP + H(+) [RHEA:13553]
Member: UDP-glucose--hexose-1-phosphate uridylyltransferase (EC 2.7.7.12). Genes: galT (FGD71_037410, A0A505DIW1)
  alpha-D-galactose 1-phosphate + UDP-alpha-D-glucose = alpha-D-glucose 1-phosphate + UDP-alpha-D-galactose [RHEA:13989]
Member: UDP-glucose 4-epimerase (EC 5.1.3.2). Genes: galE (FGD71_037405, A0A505D3S5), galE (FGD71_029240, A0A505DE17), galE (FGD71_036590, A0A505DHC2)
  UDP-alpha-D-glucose = UDP-alpha-D-galactose [RHEA:22168]
